# Protein modification > lipidation > glycophosphatidylinositol (GPI) anchor addition > GPI pre-assembly > phosphodiesterase (PIG-O)

Organism: Pisum sativum
Source: MapMan bin assignment (PLAZA 5.0)

Genes assigned to this bin (1):
- Psat4g020520

Identifier: 18.3.4.1.8
Parent bin: Protein modification > lipidation > glycophosphatidylinositol (GPI) anchor addition > GPI pre-assembly
